A KEGG organism pathway
Organism: Sphingobacterium siyangense (Prokaryotes > Bacteria > Bacteroidota > Sphingobacterium)
The steps and any description are KEGG's general ones. This genome's genes are matched to them by orthology.

## Reaction sequence 1 (genes listed for only part of it)
1) Tetrahydrofolate <=> 5,10-Methylenetetrahydrofolate. 5,10-Methylenetetrahydrofolate + Glycine + H2O <=> Tetrahydrofolate + L-Serine (R00945, EC 2.1.2.1). Catalysed by glycine hydroxymethyltransferase: JVX97_27455.
2) 5,10-Methylenetetrahydrofolate <=> 5,10-Methenyltetrahydrofolate. 5,10-Methylenetetrahydrofolate + NADP+ <=> 5,10-Methenyltetrahydrofolate + NADPH (R01220, EC 1.5.1.5). Catalysed by methylenetetrahydrofolate dehydrogenase (NADP+) / methenyltetrahydrofolate cyclohydrolase: JVX97_07450.
3) 5,10-Methenyltetrahydrofolate <=> 10-Formyltetrahydrofolate. 5,10-Methenyltetrahydrofolate + H2O <=> 10-Formyltetrahydrofolate + H+ (R01655, EC 3.5.4.9). Catalysed by methylenetetrahydrofolate dehydrogenase (NADP+) / methenyltetrahydrofolate cyclohydrolase: JVX97_07450.
4) 10-Formyltetrahydrofolate <=> Tetrahydrofolate. Reaction R00943. No gene is listed for this step.

## Further reactions
  Tetrahydrofolate <=> 5,10-Methylenetetrahydrofolate. [Protein]-S8-aminomethyldihydrolipoyllysine + Tetrahydrofolate <=> Dihydrolipoylprotein + 5,10-Methylenetetrahydrofolate + Ammonia (R04125, EC 2.1.2.10). Catalysed by glycine cleavage system T protein (aminomethyltransferase): gcvT (JVX97_02900).
  5,10-Methylenetetrahydrofolate <=> Dihydrofolate. dUMP + 5,10-Methylenetetrahydrofolate <=> Dihydrofolate + dTMP (R02101, EC 2.1.1.45). Catalysed by thymidylate synthase: JVX97_26285.
  Dihydrofolate <=> Tetrahydrofolate. Tetrahydrofolate + NAD+ <=> Dihydrofolate + NADH + H+ (R00936, EC 1.5.1.3). Catalysed by dihydrofolate reductase: JVX97_26290.
  Dihydrofolate <=> Tetrahydrofolate. Tetrahydrofolate + NADP+ <=> Dihydrofolate + NADPH + H+ (R00939, EC 1.5.1.3). Catalysed by dihydrofolate reductase: JVX97_26290.
  5,10-Methylenetetrahydrofolate => 5-Methyltetrahydrofolate. 5-Methyltetrahydrofolate + NAD+ <=> 5,10-Methylenetetrahydrofolate + NADH + H+ (R07168, EC 1.5.1.54). Catalysed by methylenetetrahydrofolate reductase (NADH): metF (JVX97_04830).
  5,10-Methenyltetrahydrofolate => Folinic acid. Folinic acid <=> 5,10-Methenyltetrahydrofolate + H2O (R02300, EC 2.1.2.10). Catalysed by glycine cleavage system T protein (aminomethyltransferase): gcvT.
  Folinic acid => 5,10-Methenyltetrahydrofolate. ATP + Folinic acid + H+ <=> ADP + Orthophosphate + 5,10-Methenyltetrahydrofolate (R02301, EC 6.3.3.2). Catalysed by 5-formyltetrahydrofolate cyclo-ligase: JVX97_01175.
  5,10-Methenyltetrahydrofolate => Tetrahydrofolate. 5'-Phosphoribosylglycinamide + 5,10-Methenyltetrahydrofolate + H2O <=> 5'-Phosphoribosyl-N-formylglycinamide + Tetrahydrofolate (R04326, EC 2.1.2.2). Catalysed by phosphoribosylglycinamide formyltransferase 1: purN (JVX97_16930).
  10-Formyltetrahydrofolate => Tetrahydrofolate. 10-Formyltetrahydrofolate + H2O <=> Formate + Tetrahydrofolate (R00944, EC 3.5.1.10). Catalysed by formyltetrahydrofolate deformylase: purU (JVX97_06570).
  10-Formyltetrahydrofolate => Tetrahydrofolate. L-Methionyl-tRNA + 10-Formyltetrahydrofolate <=> Tetrahydrofolate + N-Formylmethionyl-tRNA (R03940, EC 2.1.2.9). Catalysed by methionyl-tRNA formyltransferase: JVX97_21805.
  10-Formyltetrahydrofolate <=> Tetrahydrofolate. 10-Formyltetrahydrofolate + 5'-Phosphoribosylglycinamide <=> Tetrahydrofolate + 5'-Phosphoribosyl-N-formylglycinamide (R04325, EC 2.1.2.2). Catalysed by phosphoribosylglycinamide formyltransferase 1: purN.
  10-Formyltetrahydrofolate <=> Tetrahydrofolate. 10-Formyltetrahydrofolate + 1-(5'-Phosphoribosyl)-5-amino-4-imidazolecarboxamide <=> Tetrahydrofolate + 1-(5'-Phosphoribosyl)-5-formamido-4-imidazolecarboxamide (R04560, EC 2.1.2.3). Catalysed by phosphoribosylaminoimidazolecarboxamide formyltransferase / IMP cyclohydrolase: purH (JVX97_11955).
  Folate => Tetrahydrofolate. Tetrahydrofolate + 2 NAD+ <=> Folate + 2 NADH + 2 H+ (R00937, EC 1.5.1.3). Catalysed by dihydrofolate reductase: JVX97_26290.
  Folate => Tetrahydrofolate. Tetrahydrofolate + 2 NADP+ <=> Folate + 2 NADPH + 2 H+ (R00940, EC 1.5.1.3). Catalysed by dihydrofolate reductase: JVX97_26290.
  Folate <=> Dihydrofolate. Dihydrofolate + NAD+ <=> Folate + NADH + H+ (R02235, EC 1.5.1.3). Catalysed by dihydrofolate reductase: JVX97_26290.
  Folate <=> Dihydrofolate. Dihydrofolate + NADP+ <=> Folate + NADPH + H+ (R02236, EC 1.5.1.3). Catalysed by dihydrofolate reductase: JVX97_26290.

The pathway described above: One carbon pool by folate - Sphingobacterium siyangense
KEGG pathway ssiy00670
Class: Metabolism > Metabolism of cofactors and vitamins

## Modules complete in this genome
  Tetrahydrofolate biosynthesis, GTP => THF (M00126)
  Glycine cleavage system (M00621)
